Pathway: Amino sugar and nucleotide sugar metabolism - Rickettsia australis
KEGG pathway rau00520
Organism: Rickettsia australis (Prokaryotes > Bacteria > Alphaproteobacteria > Rickettsia)
Genes are placed on KEGG's reference pathway by orthology. The organism may not use every step.
Class: Metabolism > Glycan biosynthesis and metabolism

Reactions:
- N-Acetyl-alpha-D-glucosamine 1-phosphate => UDP-N-acetyl-alpha-D-glucosamine. UTP + N-Acetyl-alpha-D-glucosamine 1-phosphate <=> Diphosphate + UDP-N-acetyl-alpha-D-glucosamine (R00416, EC 2.7.7.23). Catalysed by UDP-N-acetylglucosamine pyrophosphorylase: MC5_04235.
- UDP-N-acetyl-alpha-D-glucosamine => UDP-N-acetyl-3-(1-carboxyvinyl)-D-glucosamine. Phosphoenolpyruvate + UDP-N-acetyl-alpha-D-glucosamine <=> UDP-N-acetyl-3-(1-carboxyvinyl)-D-glucosamine + Orthophosphate (R00660, EC 2.5.1.7). Catalysed by UDP-N-acetylglucosamine 1-carboxyvinyltransferase: MC5_03460.
- UDP-N-acetyl-3-(1-carboxyvinyl)-D-glucosamine => UDP-N-acetylmuramate. UDP-N-acetylmuramate + NAD+ <=> UDP-N-acetyl-3-(1-carboxyvinyl)-D-glucosamine + NADH + H+ (R03191, EC 1.3.1.98). Catalysed by UDP-N-acetylmuramate dehydrogenase: murB (MC5_06285).
- UDP-N-acetyl-3-(1-carboxyvinyl)-D-glucosamine => UDP-N-acetylmuramate. UDP-N-acetylmuramate + NADP+ <=> UDP-N-acetyl-3-(1-carboxyvinyl)-D-glucosamine + NADPH + H+ (R03192, EC 1.3.1.98). Catalysed by UDP-N-acetylmuramate dehydrogenase: murB.
- UDP-glucose => UDP-glucuronate. UDP-glucose + H2O + 2 NAD+ <=> UDP-glucuronate + 2 NADH + 2 H+ (R00286, EC 1.1.1.22). Catalysed by UDPglucose 6-dehydrogenase: MC5_01785.
- D-Mannose 6-phosphate <=> D-Mannose 1-phosphate (R01818, EC 5.4.2.8). Catalysed by phosphomannomutase: MC5_04555.
- UDP-glucose <=> UDP-alpha-D-galactose (R00291, EC 5.1.3.2). Catalysed by UDP-glucose 4-epimerase: MC5_05585.
- UDP-N-acetyl-alpha-D-glucosamine <=> UDP-N-acetyl-D-mannosamine (R00420, EC 5.1.3.14). Catalysed by UDP-N-acetylglucosamine 2-epimerase (non-hydrolysing): MC5_05580.
